A KEGG organism pathway
Organism: Stenotrophomonas oahuensis (Prokaryotes > Bacteria > other Gammaproteobacteria > Stenotrophomonas)
Derived from the reference map by orthology, which does not show that the pathway is active here.

Reaction sequence 1:
Step 1: D-Ribulose 5-phosphate <=> D-Arabinose 5-phosphate. D-Arabinose 5-phosphate <=> D-Ribulose 5-phosphate (R01530, EC 5.3.1.13). Catalysed by arabinose-5-phosphate isomerase: PDM29_12410.
Step 2: D-Arabinose 5-phosphate => 3-Deoxy-D-manno-octulosonate 8-phosphate. 3-Deoxy-D-manno-octulosonate 8-phosphate + Orthophosphate <=> Phosphoenolpyruvate + D-Arabinose 5-phosphate + H2O (R03254, EC 2.5.1.55). Catalysed by 2-dehydro-3-deoxyphosphooctonate aldolase (KDO 8-P synthase): kdsA (PDM29_15815).
Step 3: 3-Deoxy-D-manno-octulosonate 8-phosphate => 3-Deoxy-D-manno-octulosonate. 3-Deoxy-D-manno-octulosonate 8-phosphate + H2O <=> 3-Deoxy-D-manno-octulosonate + Orthophosphate (R03350, EC 3.1.3.45). Catalysed by 3-deoxy-D-manno-octulosonate 8-phosphate phosphatase (KDO 8-P phosphatase): PDM29_12405.
Step 4: 3-Deoxy-D-manno-octulosonate => CMP-3-deoxy-D-manno-octulosonate. CTP + 3-Deoxy-D-manno-octulosonate <=> Diphosphate + CMP-3-deoxy-D-manno-octulosonate (R03351, EC 2.7.7.38). Catalysed by 3-deoxy-manno-octulosonate cytidylyltransferase (CMP-KDO synthetase): kdsB (PDM29_14535).

Reaction sequence 2:
Step 1: D-Glucose 1-phosphate => dTDP-glucose. dTTP + D-Glucose 1-phosphate <=> Diphosphate + dTDP-glucose (R02328, EC 2.7.7.24). Catalysed by glucose-1-phosphate thymidylyltransferase: rfbA (PDM29_10325).
Step 2: dTDP-glucose => dTDP-4-oxo-6-deoxy-D-glucose. dTDP-glucose <=> dTDP-4-oxo-6-deoxy-D-glucose + H2O (R06513, EC 4.2.1.46). Catalysed by dTDP-glucose 4,6-dehydratase: rfbB (PDM29_10320).
Step 3: dTDP-4-oxo-6-deoxy-D-glucose <=> dTDP-4-dehydro-beta-L-rhamnose (R06514, EC 5.1.3.13). Catalysed by dTDP-4-dehydrorhamnose 3,5-epimerase: rfbC (PDM29_10330).
Step 4: dTDP-4-dehydro-beta-L-rhamnose => dTDP-L-rhamnose. dTDP-L-rhamnose + NADP+ <=> dTDP-4-dehydro-beta-L-rhamnose + NADPH + H+ (R02777, EC 1.1.1.133). Catalysed by dTDP-4-dehydrorhamnose reductase: rfbD (PDM29_10335).

Reaction sequence 3:
Step 1: GDP-mannose => GDP-4-dehydro-6-deoxy-D-mannose. GDP-mannose <=> GDP-4-dehydro-6-deoxy-D-mannose + H2O (R00888, EC 4.2.1.47). Catalysed by GDPmannose 4,6-dehydratase: gmd (PDM29_10265).
Step 2: GDP-4-dehydro-6-deoxy-D-mannose => GDP-6-deoxy-D-talose. GDP-6-deoxy-D-talose + NAD+ <=> GDP-4-dehydro-6-deoxy-D-mannose + NADH + H+ (R03396, EC 1.1.1.135). Catalysed by GDP-6-deoxy-D-talose 4-dehydrogenase: PDM29_10270. Alternatively: GDP-6-deoxy-D-talose + NADP+ <=> GDP-4-dehydro-6-deoxy-D-mannose + NADPH + H+ (R03398, EC 1.1.1.135). Catalysed by GDP-6-deoxy-D-talose 4-dehydrogenase: PDM29_10270.

Reaction sequence 4 (genes listed for only part of it):
Step 1: UDP-N-acetyl-alpha-D-glucosamine => UDP-N-acetyl-2-amino-2-deoxy-D-glucuronate. UDP-N-acetyl-alpha-D-glucosamine + 2 NAD+ + H2O <=> UDP-N-acetyl-2-amino-2-deoxy-D-glucuronate + 2 NADH + 2 H+ (R00421, EC 1.1.1.136). Catalysed by UDP-N-acetyl-D-glucosamine/UDP-N-acetyl-D-galactosamine dehydrogenase: PDM29_14675.
Step 2: UDP-N-acetyl-2-amino-2-deoxy-D-glucuronate <=> UDP-N-acetyl-D-galactosaminuronic acid. Reaction R08706. No gene is listed for this step.
Step 3: From the substrate of step 1: UDP-N-acetyl-alpha-D-glucosamine => UDP-N-acetyl-D-galactosamine. Reaction R00418. No gene is listed for this step.
Step 4: UDP-N-acetyl-D-galactosamine => UDP-N-acetyl-D-galactosaminuronic acid. UDP-N-acetyl-D-galactosamine + 2 NAD+ + H2O <=> UDP-N-acetyl-D-galactosaminuronic acid + 2 NADH + 2 H+ (R06894, EC 1.1.1.-). Catalysed by UDP-N-acetyl-D-glucosamine/UDP-N-acetyl-D-galactosamine dehydrogenase: PDM29_14675.

Further reactions:
- UDP-glucose => UDP-glucuronate. UDP-glucose + H2O + 2 NAD+ <=> UDP-glucuronate + 2 NADH + 2 H+ (R00286, EC 1.1.1.22). Catalysed by UDPglucose 6-dehydrogenase: PDM29_20200.
- D-Mannose 1-phosphate <=> GDP-mannose. GTP + D-Mannose 1-phosphate <=> Diphosphate + GDP-mannose (R00885, EC 2.7.7.13). Catalysed by mannose-1-phosphate guanylyltransferase / mannose-6-phosphate isomerase: PDM29_10300.
- D-Glucose 1-phosphate <=> UDP-glucose. UTP + D-Glucose 1-phosphate <=> Diphosphate + UDP-glucose (R00289, EC 2.7.7.9). Catalysed by UTP--glucose-1-phosphate uridylyltransferase: galU (PDM29_15590).
- N-Acetyl-alpha-D-glucosamine 1-phosphate => UDP-N-acetyl-alpha-D-glucosamine. UTP + N-Acetyl-alpha-D-glucosamine 1-phosphate <=> Diphosphate + UDP-N-acetyl-alpha-D-glucosamine (R00416, EC 2.7.7.23). Catalysed by bifunctional UDP-N-acetylglucosamine pyrophosphorylase / glucosamine-1-phosphate N-acetyltransferase: glmU (PDM29_04375).

This pathway is O-Antigen nucleotide sugar biosynthesis - Stenotrophomonas oahuensis.
KEGG pathway sou00541
Class: Metabolism > Glycan biosynthesis and metabolism

Modules complete in this genome:
- CMP-KDO biosynthesis, ribulose-5P => CMP-KDO (M00063)
- dTDP-L-Rha biosynthesis, Glc-1P => dTDP-L-Rha (M00793)
- GDP-6-deoxy-Tal biosynthesis, GDP-Man => GDP-6-deoxy-Tal (M01019)
